# Valine, leucine and isoleucine biosynthesis - Psychromicrobium lacuslunae
KEGG pathway ari00290
Organism: Psychromicrobium lacuslunae (Prokaryotes > Bacteria > Actinomycetota > Psychromicrobium)
Projected from a reference pathway through KEGG orthologs, so not all of it need apply to this organism.
Class: Metabolism > Amino acid metabolism

## Valine/isoleucine biosynthesis, pyruvate => valine / 2-oxobutanoate => isoleucine (module M00019, complete in this genome)
Step 1: Pyruvate => (S)-2-Acetolactate. (S)-2-Acetolactate + CO2 <=> 2 Pyruvate (R00226, EC 2.2.1.6). Catalysed by acetolactate synthase I/II/III large subunit: UM93_16625, UM93_06530; acetolactate synthase I/III small subunit: UM93_06525.
Step 2: (S)-2-Acetolactate <=> 3-Hydroxy-3-methyl-2-oxobutanoic acid (R05071, EC 1.1.1.86). Catalysed by ketol-acid reductoisomerase: UM93_06520.
Step 3: 3-Hydroxy-3-methyl-2-oxobutanoic acid <=> (R)-2,3-Dihydroxy-3-methylbutanoate. (R)-2,3-Dihydroxy-3-methylbutanoate + NADP+ <=> 3-Hydroxy-3-methyl-2-oxobutanoic acid + NADPH + H+ (R04440, EC 1.1.1.86). Catalysed by ketol-acid reductoisomerase: UM93_06520.
* Alternative to steps 2-3: (S)-2-Acetolactate => (R)-2,3-Dihydroxy-3-methylbutanoate. (R)-2,3-Dihydroxy-3-methylbutanoate + NADP+ <=> (S)-2-Acetolactate + NADPH + H+ (R04439, EC 1.1.1.86). Catalysed by ketol-acid reductoisomerase: UM93_06520.
Step 4: (R)-2,3-Dihydroxy-3-methylbutanoate => 3-Methyl-2-oxobutanoic acid. (R)-2,3-Dihydroxy-3-methylbutanoate <=> 3-Methyl-2-oxobutanoic acid + H2O (R04441, EC 4.2.1.9). Catalysed by dihydroxy-acid dehydratase: UM93_06535.
Step 5: 3-Methyl-2-oxobutanoic acid => L-Valine. L-Valine + 2-Oxoglutarate <=> 3-Methyl-2-oxobutanoic acid + L-Glutamate (R01214, EC 2.6.1.42). Catalysed by branched-chain amino acid aminotransferase: UM93_06470.
Step 6: New starting compound: 2-Oxobutanoate => (S)-2-Aceto-2-hydroxybutanoate. Pyruvate + 2-Oxobutanoate <=> (S)-2-Aceto-2-hydroxybutanoate + CO2 (R08648, EC 2.2.1.6). Catalysed by acetolactate synthase I/II/III large subunit: UM93_16625, UM93_06530; acetolactate synthase I/III small subunit: UM93_06525.
Step 7: (S)-2-Aceto-2-hydroxybutanoate <=> (R)-3-Hydroxy-3-methyl-2-oxopentanoate (R05069, EC 1.1.1.86). Catalysed by ketol-acid reductoisomerase: UM93_06520.
Step 8: (R)-3-Hydroxy-3-methyl-2-oxopentanoate <=> (R)-2,3-Dihydroxy-3-methylpentanoate. (R)-2,3-Dihydroxy-3-methylpentanoate + NADP+ <=> (R)-3-Hydroxy-3-methyl-2-oxopentanoate + NADPH + H+ (R05068, EC 1.1.1.86). Catalysed by ketol-acid reductoisomerase: UM93_06520.
Step 9: (R)-2,3-Dihydroxy-3-methylpentanoate => (S)-3-Methyl-2-oxopentanoic acid. (R)-2,3-Dihydroxy-3-methylpentanoate <=> (S)-3-Methyl-2-oxopentanoic acid + H2O (R05070, EC 4.2.1.9). Catalysed by dihydroxy-acid dehydratase: UM93_06535.
Step 10: (S)-3-Methyl-2-oxopentanoic acid => L-Isoleucine. L-Isoleucine + 2-Oxoglutarate <=> (S)-3-Methyl-2-oxopentanoic acid + L-Glutamate (R02199, EC 2.6.1.42). Catalysed by branched-chain amino acid aminotransferase: UM93_06470.

## Leucine biosynthesis, 2-oxoisovalerate => 2-oxoisocaproate (module M00432, complete in this genome)
Step 1: 3-Methyl-2-oxobutanoic acid + Acetyl-CoA => alpha-Isopropylmalate. alpha-Isopropylmalate + CoA <=> Acetyl-CoA + 3-Methyl-2-oxobutanoic acid + H2O (R01213, EC 2.3.3.13). Catalysed by 2-isopropylmalate synthase: UM93_04930.
Step 2: alpha-Isopropylmalate <=> (2R,3S)-3-Isopropylmalate. alpha-Isopropylmalate <=> 2-Isopropylmaleate + H2O (R03968, EC 4.2.1.33). Catalysed by 3-isopropylmalate/(R)-2-methylmalate dehydratase large subunit: UM93_06420; 3-isopropylmalate/(R)-2-methylmalate dehydratase small subunit: UM93_06415. Then: (2R,3S)-3-Isopropylmalate <=> 2-Isopropylmaleate + H2O (R04001, EC 4.2.1.33). Catalysed by 3-isopropylmalate/(R)-2-methylmalate dehydratase large subunit: UM93_06420; 3-isopropylmalate/(R)-2-methylmalate dehydratase small subunit: UM93_06415.
Step 3: (2R,3S)-3-Isopropylmalate => 4-Methyl-2-oxopentanoate. (2R,3S)-3-Isopropylmalate + NAD+ <=> (2S)-2-Isopropyl-3-oxosuccinate + NADH + H+ (R04426, EC 1.1.1.85). Catalysed by 3-isopropylmalate dehydrogenase: UM93_06475. Then: 4-Methyl-2-oxopentanoate + CO2 <=> (2S)-2-Isopropyl-3-oxosuccinate (R01652). Non-enzymatic.

## Isoleucine biosynthesis, pyruvate => 2-oxobutanoate (module M00535, partly present)
Step 1: Pyruvate => (R)-2-Methylmalate. Reaction R07399. No gene is listed for this step.
Step 2: (R)-2-Methylmalate => 2-Methylmaleate. (R)-2-Methylmalate <=> 2-Methylmaleate + H2O (R03896, EC 4.2.1.35). Catalysed by 3-isopropylmalate/(R)-2-methylmalate dehydratase large subunit: UM93_06420; 3-isopropylmalate/(R)-2-methylmalate dehydratase small subunit: UM93_06415.
Step 3: 2-Methylmaleate => D-erythro-3-Methylmalate. 2-Methylmaleate + H2O <=> D-erythro-3-Methylmalate (R03898, EC 4.2.1.35). Catalysed by 3-isopropylmalate/(R)-2-methylmalate dehydratase large subunit: UM93_06420; 3-isopropylmalate/(R)-2-methylmalate dehydratase small subunit: UM93_06415.
Step 4: D-erythro-3-Methylmalate => 2-Oxobutanoate. 2-Oxobutanoate + CO2 + NADH + H+ <=> D-erythro-3-Methylmalate + NAD+ (R00994, EC 1.1.1.85). Catalysed by 3-isopropylmalate dehydrogenase: UM93_06475.

## Further reactions
* L-Threonine => 2-Oxobutanoate. L-Threonine <=> 2-Oxobutanoate + Ammonia (R00996, EC 4.3.1.19). Catalysed by threonine dehydratase: UM93_00445.
* 3-Methyl-2-oxobutanoic acid <=> L-Valine. L-Valine + Pyruvate <=> 3-Methyl-2-oxobutanoic acid + L-Alanine (R01215, EC 2.6.1.66). Catalysed by alanine-synthesizing transaminase: UM93_08800.
* L-Leucine <=> 4-Methyl-2-oxopentanoate. L-Leucine + 2-Oxoglutarate <=> 4-Methyl-2-oxopentanoate + L-Glutamate (R01090, EC 2.6.1.42). Catalysed by branched-chain amino acid aminotransferase: UM93_06470.

## Modules complete in this genome
* Valine/isoleucine biosynthesis, pyruvate => valine / 2-oxobutanoate => isoleucine (M00019)
* Isoleucine biosynthesis, threonine => 2-oxobutanoate => isoleucine (M00570)
* Leucine biosynthesis, 2-oxoisovalerate => 2-oxoisocaproate (M00432)
